A KEGG organism pathway
Organism: Peribacillus sp. R9-11 (Prokaryotes > Bacteria > Bacilli > Peribacillus)
Genes are placed on KEGG's reference pathway by orthology. The organism may not use every step.

Reaction sequence 1
(1) Acetyl-CoA + Oxaloacetate <=> Citrate. Citrate + CoA <=> Acetyl-CoA + H2O + Oxaloacetate (R00351, EC 2.3.3.5). Catalysed by 2-methylcitrate synthase: citZ (RE409_20735).
(2) Citrate <=> cis-Aconitate. Citrate <=> cis-Aconitate + H2O (R01325, EC 4.2.1.3). Catalysed by aconitate hydratase A / 2-methylisocitrate dehydratase: acnA (RE409_12420).
(3) cis-Aconitate <=> Isocitrate. Isocitrate <=> cis-Aconitate + H2O (R01900, EC 4.2.1.3). Catalysed by aconitate hydratase A / 2-methylisocitrate dehydratase: acnA.
(4) Isocitrate => Glyoxylate. Isocitrate <=> Succinate + Glyoxylate (R00479, EC 4.1.3.1). Catalysed by isocitrate/methylisocitrate lyase: aceA (RE409_20750).
(5) Acetyl-CoA + Glyoxylate <=> (S)-Malate. (S)-Malate + CoA <=> Acetyl-CoA + H2O + Glyoxylate (R00472, EC 2.3.3.9). Catalysed by malate synthase: aceB (RE409_20755).
(6) (S)-Malate <=> Oxaloacetate. (S)-Malate + NAD+ <=> Oxaloacetate + NADH + H+ (R00342, EC 1.1.1.37). Catalysed by malate dehydrogenase: mdh (RE409_20725).

Reaction sequence 2
(1) Propanoyl-CoA => (S)-Methylmalonyl-CoA. ATP + Propanoyl-CoA + HCO3- <=> ADP + Orthophosphate + (S)-Methylmalonyl-CoA (R01859, EC 6.4.1.3). Catalysed by propionyl-CoA carboxylase beta subunit: RE409_18490.
(2) (S)-Methylmalonyl-CoA => (R)-Methylmalonyl-CoA. (R)-Methylmalonyl-CoA <=> (S)-Methylmalonyl-CoA (R02765, EC 5.1.99.1). Catalysed by methylmalonyl-CoA/ethylmalonyl-CoA epimerase: mce (RE409_18495).
(3) (R)-Methylmalonyl-CoA <=> Succinyl-CoA (R00833, EC 5.4.99.2). Catalysed by methylmalonyl-CoA mutase: scpA (RE409_18540), RE409_18545.

Further reactions
- Acetyl-CoA => Acetoacetyl-CoA. 2 Acetyl-CoA <=> CoA + Acetoacetyl-CoA (R00238, EC 2.3.1.9). Catalysed by acetyl-CoA C-acetyltransferase: RE409_10685, RE409_10695, RE409_12775, RE409_21200, RE409_22330, RE409_26815, RE409_28200.
- (R)-3-Hydroxybutanoyl-CoA => Crotonoyl-CoA. (R)-3-Hydroxybutanoyl-CoA <=> Crotonoyl-CoA + H2O (R03027, EC 4.2.1.55). Catalysed by 3-hydroxybutyryl-CoA dehydratase: RE409_10995, RE409_12305, RE409_12320.
- (2S)-Ethylmalonyl-CoA <=> (2R)-Ethylmalonyl-CoA (R09979, EC 5.1.99.1). Catalysed by methylmalonyl-CoA/ethylmalonyl-CoA epimerase: mce.
- Glycolate + Oxygen <=> Glyoxylate + Hydrogen peroxide (R00475, EC 1.1.3.15). Catalysed by glycolate dehydrogenase FAD-linked subunit: RE409_11060, glcD (RE409_20565); glycolate dehydrogenase iron-sulfur subunit: RE409_11055, RE409_20560.
- Hydrogen peroxide => Oxygen. 2 Hydrogen peroxide <=> Oxygen + 2 H2O (R00009, EC 1.11.1.6). Catalysed by catalase: RE409_06040, RE409_17045, katA (RE409_24890), RE409_26020, RE409_27500.
- Glyoxylate + L-Glutamate => 2-Oxoglutarate + Glycine. Glycine + 2-Oxoglutarate <=> Glyoxylate + L-Glutamate (R00372, EC 2.6.1.-). Catalysed by 2-aminoadipate transaminase: RE409_14455.
- Glyoxylate => Glycine. L-Alanine + Glyoxylate <=> Pyruvate + Glycine (R00369, EC 2.6.1.-). Catalysed by 2-aminoadipate transaminase: RE409_14455.
- Glycine => L-Serine. 5,10-Methylenetetrahydrofolate + Glycine + H2O <=> Tetrahydrofolate + L-Serine (R00945, EC 2.1.2.1). Catalysed by glycine hydroxymethyltransferase: glyA (RE409_14735), glyA (RE409_26610).
- Hydroxypyruvate => D-Glycerate. D-Glycerate + NAD+ <=> Hydroxypyruvate + NADH + H+ (R01388, EC 1.1.1.26, 1.1.1.81). Catalysed by glyoxylate reductase: RE409_07160; glyoxylate/hydroxypyruvate/2-ketogluconate reductase: RE409_10470.
- Hydroxypyruvate => D-Glycerate. D-Glycerate + NADP+ <=> Hydroxypyruvate + NADPH + H+ (R01392, EC 1.1.1.79, 1.1.1.81). Catalysed by glyoxylate/hydroxypyruvate/2-ketogluconate reductase: RE409_10470.
- Glycine => Ammonia. Glycine + Tetrahydrofolate + NAD+ <=> 5,10-Methylenetetrahydrofolate + Ammonia + CO2 + NADH + H+ (R01221, EC 1.4.1.27). Catalysed by glycine cleavage system P protein (glycine dehydrogenase) subunit 1: gcvPA (RE409_14710), gcvPA (RE409_18780); glycine cleavage system P protein (glycine dehydrogenase) subunit 2: gcvPB (RE409_14705), gcvPB (RE409_18775); dihydrolipoyl dehydrogenase: lpdA (RE409_05870), lpdA (RE409_07945), lpdA (RE409_13880), lpdA (RE409_14690), lpdA (RE409_18565); glycine cleavage system T protein (aminomethyltransferase): gcvT (RE409_14720), gcvT (RE409_18785); glycine cleavage system H protein: gcvH (RE409_14715), gcvH (RE409_25480).
- Oxalate => Formate. Oxalate <=> Formate + CO2 (R00522, EC 4.1.1.2). Catalysed by oxalate decarboxylase: RE409_23110.
- Formate <=> CO2. Formate + NAD+ <=> H+ + CO2 + NADH (R00519, EC 1.17.1.9). Catalysed by formate dehydrogenase major subunit: fdhF (RE409_25760), fdhF (RE409_28525).
- Glycolate <=> Glyoxylate. Glycolate + NADP+ <=> Glyoxylate + NADPH + H+ (R00465, EC 1.1.1.79). Catalysed by glyoxylate/hydroxypyruvate/2-ketogluconate reductase: RE409_10470.
- Glycolate => Glyoxylate. Glycolate + Acceptor <=> Glyoxylate + Reduced acceptor (R00476, EC 1.1.99.14). Catalysed by glycolate dehydrogenase FAD-linked subunit: RE409_11060, glcD; glycolate dehydrogenase iron-sulfur subunit: RE409_11055, RE409_20560.
- Glycolate <=> Glyoxylate. Glycolate + NAD+ <=> Glyoxylate + NADH + H+ (R00717, EC 1.1.1.26). Catalysed by glyoxylate reductase: RE409_07160.
- L-Glutamate => L-Glutamine. ATP + L-Glutamate + Ammonia <=> ADP + Orthophosphate + L-Glutamine (R00253, EC 6.3.1.2). Catalysed by glutamine synthetase: glnA (RE409_09415), RE409_14485.
- D-Glycerate <=> 2-Hydroxy-3-oxopropanoate. D-Glycerate + NAD+ <=> 2-Hydroxy-3-oxopropanoate + NADH + H+ (R01745, EC 1.1.1.60). Catalysed by 2-hydroxy-3-oxopropionate reductase: garR (RE409_04575).
- D-Glycerate <=> 2-Hydroxy-3-oxopropanoate. D-Glycerate + NADP+ <=> 2-Hydroxy-3-oxopropanoate + NADPH + H+ (R01747, EC 1.1.1.60). Catalysed by 2-hydroxy-3-oxopropionate reductase: garR.
- D-Glycerate => 2-Phospho-D-glycerate. D-Glycerate + ATP <=> 2-Phospho-D-glycerate + ADP (R08572, EC 2.7.1.165). Catalysed by glycerate 2-kinase: RE409_13680.
- Acetate => Acetyl-CoA. ATP + Acetate + CoA <=> AMP + Diphosphate + Acetyl-CoA (R00235, EC 6.2.1.1). Catalysed by acetyl-CoA synthetase: RE409_15270, RE409_20950, acsA (RE409_21010).
- 4-Hydroxy-2-oxoglutarate <=> Pyruvate + Glyoxylate (R00470, EC 4.1.3.42). Catalysed by 2-dehydro-3-deoxyphosphogluconate aldolase / (4S)-4-hydroxy-2-oxoglutarate aldolase: RE409_15955, RE409_16005.
- N-Formylderivatives => Formate. Formamide + H2O <=> Formate + Ammonia (R00524, EC 3.5.1.49). Catalysed by formamidase: RE409_17160.
- N-Formylderivatives => Formate. 10-Formyltetrahydrofolate + H2O <=> Formate + Tetrahydrofolate (R00944, EC 3.5.1.10). Catalysed by formyltetrahydrofolate deformylase: purU (RE409_14685), purU (RE409_27285).
- N-Formylderivatives => Formate. L-Formylkynurenine + H2O <=> Formate + L-Kynurenine (R01959, EC 3.5.1.9). Catalysed by arylformamidase: kynB (RE409_22195).
- meso-Tartaric acid <=> 2-Hydroxy-3-oxosuccinate. meso-Tartaric acid + NAD+ <=> 2-Hydroxy-3-oxosuccinate + NADH + H+ (R02545, EC 1.1.1.93). Catalysed by tartrate dehydrogenase/decarboxylase / D-malate dehydrogenase: RE409_14345, RE409_21495.
- (R,R)-Tartaric acid <=> 2-Hydroxy-3-oxosuccinate. (R,R)-Tartaric acid + NAD+ <=> 2-Hydroxy-3-oxosuccinate + NADH + H+ (R06180, EC 1.1.1.93). Catalysed by tartrate dehydrogenase/decarboxylase / D-malate dehydrogenase: RE409_14345, RE409_21495.

The pathway described above: Glyoxylate and dicarboxylate metabolism - Peribacillus sp. R9-11
KEGG pathway peri00630
Class: Metabolism > Carbohydrate metabolism

Modules complete in this genome
- Glyoxylate cycle (M00012)
- Glycine cleavage system (M00621)
